One subsystem of AGORA2 Lysinibacillus sphaericus OT4b25, a genome-scale metabolic model of Lysinibacillus sphaericus OT4b25, version 2.01: 9 reactions and 16 genes.
Reactions are grouped by the subsystem they have in other AGORA2 strains.

1. Alanine glyoxylate aminotransferase (irreversible), EC 2.6.1.44
   L-alanine + glyoxylate → Glycine + Pyruvate  (cytoplasm)
   Genes: unknown gene and Lysinibacillus_sphaericus_OT4b25__.RAST.CDS.3943
   MetaNetX MNXR574

2. Alanine dehydrogenase (EC 1.4.1.1)
   L-alanine + Water + Nicotinamide adenine dinucleotide ⇌ proton + Nicotinamide adenine dinucleotide - reduced + Ammonium + Pyruvate  (cytoplasm)
   Genes: Lysinibacillus_sphaericus_OT4b25__.RAST.CDS.1738
   MetaNetX MNXR81648

3. Alanine Racemase, EC 5.1.1.1
   L-alanine ⇌ D-alanine  (cytoplasm)
   Genes: Lysinibacillus_sphaericus_OT4b25__.RAST.CDS.1064
   Rhea 20252; KEGG R00401; MetaNetX MNXR95693

4. D-alanine--D-alanine ligase (EC 6.3.2.4)
   2 D-alanine + ATP → ADP + D-Alanyl-D-alanine + proton + hydrogenphosphate  (cytoplasm)
   MetaNetX MNXR614

5. L-Asparagine Amidohydrolase / Cyanoamino Acid Metabolism / Nitrogen Metabolism Ec:3.5.1.1 Ec:3.5.1.38
   L-asparagine + Water → L-aspartate + Ammonium  (cytoplasm)
   Genes: Lysinibacillus_sphaericus_OT4b25__.RAST.CDS.3942
   MetaNetX MNXR81754

6. Argininosuccinate Synthase, EC 6.3.4.5
   L-aspartate + ATP + L-citrulline → AMP + N(omega)-(L-Arginino)succinate + proton + Diphosphate  (cytoplasm)
   Genes: Lysinibacillus_sphaericus_OT4b25__.RAST.CDS.2454
   Rhea 10935; KEGG R01954; MetaNetX MNXR95949

7. Argininosuccinate Lyase, EC 4.3.2.1
   N(omega)-(L-Arginino)succinate ⇌ L-arginine + Fumarate  (cytoplasm)
   Genes: Lysinibacillus_sphaericus_OT4b25__.RAST.CDS.470 or Lysinibacillus_sphaericus_OT4b25__.RAST.CDS.2455
   Rhea 24023; KEGG R01086; MetaNetX MNXR95948

8. L-aspartase, EC 4.3.1.1
   L-aspartate → Fumarate + Ammonium  (cytoplasm)
   Genes: Lysinibacillus_sphaericus_OT4b25__.RAST.CDS.3173
   Rhea 16604; KEGG R00490; MetaNetX MNXR96099

9. Aspartate Transaminase, EC 2.6.1.1
   2-Oxoglutarate + L-aspartate ⇌ L-glutamate + Oxaloacetate  (cytoplasm)
   Genes: Lysinibacillus_sphaericus_OT4b25__.RAST.CDS.626 or Lysinibacillus_sphaericus_OT4b25__.RAST.CDS.841 or Lysinibacillus_sphaericus_OT4b25__.RAST.CDS.2988 or Lysinibacillus_sphaericus_OT4b25__.RAST.CDS.2408 or Lysinibacillus_sphaericus_OT4b25__.RAST.CDS.2965 or Lysinibacillus_sphaericus_OT4b25__.RAST.CDS.2839 or Lysinibacillus_sphaericus_OT4b25__.RAST.CDS.3793 or Lysinibacillus_sphaericus_OT4b25__.RAST.CDS.898
   Rhea 21827; KEGG R00355; MetaNetX MNXR96079

Genes: Lysinibacillus_sphaericus_OT4b25__.RAST.CDS.3943, Lysinibacillus_sphaericus_OT4b25__.RAST.CDS.1738, Lysinibacillus_sphaericus_OT4b25__.RAST.CDS.1064, Lysinibacillus_sphaericus_OT4b25__.RAST.CDS.470, Lysinibacillus_sphaericus_OT4b25__.RAST.CDS.2455, Lysinibacillus_sphaericus_OT4b25__.RAST.CDS.2454, Lysinibacillus_sphaericus_OT4b25__.RAST.CDS.3173, Lysinibacillus_sphaericus_OT4b25__.RAST.CDS.626, Lysinibacillus_sphaericus_OT4b25__.RAST.CDS.841, Lysinibacillus_sphaericus_OT4b25__.RAST.CDS.2988, Lysinibacillus_sphaericus_OT4b25__.RAST.CDS.2408, Lysinibacillus_sphaericus_OT4b25__.RAST.CDS.2965, Lysinibacillus_sphaericus_OT4b25__.RAST.CDS.2839, Lysinibacillus_sphaericus_OT4b25__.RAST.CDS.3793, Lysinibacillus_sphaericus_OT4b25__.RAST.CDS.898, Lysinibacillus_sphaericus_OT4b25__.RAST.CDS.3942

Subsystem: Alanine and aspartate metabolism